# RNA processing > RNA modification > pseudouridylation > dual-specificity tRNA/rRNA pseudouridine synthase (RluA)

Organism: Solanum tuberosum
Source: MapMan bin assignment (PLAZA 5.0)

Genes assigned to this bin (6):
PGSC0003DMG400031733 PGSC0003DMG401015497 LOC102580767 LOC102602144 LOC102581156 LOC102604156

Identifier: 16.5.3.4
Parent bin: RNA processing > RNA modification > pseudouridylation
